AGORA2 Rubeoparvulum massiliense DSM 100479: Fructose and mannose metabolism
Organism: Rubeoparvulum massiliense DSM 100479
3 reactions and 1 gene.

1. D-Fructose 1-Phosphate D-Glyceraldehyde-3-Phosphate-Lyase, EC 4.1.2.13
   D-Fructose 1-phosphate ⇌ Dihydroxyacetone phosphate + D-Glyceraldehyde  (cytosol)
   Genes: BN1691_RS07165

2. Hexokinase (D-Mannose:ATP), EC 2.7.1.1, 2.7.1.7
   ATP + D-Mannose → ADP + H+ + D-Mannose 6-phosphate  (cytosol)

3. Mannose-6-Phosphate Isomerase, EC 5.3.1.8
   D-Mannose 6-phosphate ⇌ D-Fructose 6-phosphate  (cytosol)